Organism: Homo sapiens

Predicted complexes listed under this subunit:
- [this subunit], RPE65 [hu.MAP3]
- [this subunit], RPE65, USP16 [hu.MAP3]
- [this subunit], DAB2, SLAMF1, INPP5D [CFinder, Compleat]

Subunit: FGR